Organism: Ceyx cyanopectus. Proteins placed by automatic annotation (unreviewed entries).

Sub-pathway: phosphatidylcholine from phosphocholine
Step 1 of 2: choline-phosphate cytidylyltransferase (EC 2.7.7.15). Genes: Pcyt1b (CEYCYA_R00569, A0A7L4N531), Pcyt1a (CEYCYA_R11095, A0A7L4NGD4)
  phosphocholine + CTP + H(+) = CDP-choline + diphosphate [RHEA:18997]

Not placed at a step:
Other members. Genes: Pemt (CEYCYA_R10351, A0A7L4N258)

Pathway: phosphatidylcholine biosynthesis (phospholipid metabolism) in Ceyx cyanopectus.
